# Cytoskeleton organisation > nuclear dynamics > nuclear movement > SUN-WIP cytoskeleton-nucleoskeleton-linker complex > outer nuclear envelope component WIP

Organism: Oryza alta
Source: MapMan bin assignment (PLAZA 5.0)

Genes assigned to this bin (6):
GWHGAZTO030049, GWHGAZTO049159, GWHGAZTO051973, GWHGAZTO079724, GWHGAZTO095786, GWHGAZTO098395

Identifier: 20.4.2.1.2
Parent bin: Cytoskeleton organisation > nuclear dynamics > nuclear movement > SUN-WIP cytoskeleton-nucleoskeleton-linker complex
